DNA damage response > nucleotide excision repair (NER) > multi-functional TFIIh complex > core module > subunit TFB2
Oryza alta, MapMan bin assignment (PLAZA 5.0)

Identifier: 14.6.3.2.5
Parent bin: DNA damage response > nucleotide excision repair (NER) > multi-functional TFIIh complex > core module

Genes assigned to this bin (2):
- GWHGAZTO046116
- GWHGAZTO032147
